Protoporphyrin-IX biosynthesis in Zymoseptoria tritici ST99CH_3D7

Class: Porphyrin-containing compound metabolism. Proteins placed by automatic annotation (unreviewed entries).

Sub-pathway: 5-aminolevulinate from glycine
Step 1 of 1: 5-aminolevulinate synthase (EC 2.3.1.37). Genes: ZT3D7_G8828 (A0A1X7S1V8)
  succinyl-CoA + glycine + H(+) = 5-aminolevulinate + CO2 + CoA [RHEA:12921]

Sub-pathway: coproporphyrinogen-III from 5-aminolevulinate
Step 1 of 4: porphobilinogen synthase (EC 4.2.1.24). Genes: ZT3D7_G11003 (A0A1X7S850)
  2 5-aminolevulinate = porphobilinogen + 2 H2O + H(+) [RHEA:24064]
Step 2 of 4: hydroxymethylbilane synthase (EC 2.5.1.61). Genes: ZT3D7_G2767 (A0A1X7RJM0)
  4 porphobilinogen + H2O = hydroxymethylbilane + 4 NH4(+) [RHEA:13185]
Step 4 of 4: uroporphyrinogen decarboxylase (EC 4.1.1.37). Genes: ZT3D7_G5488 (A0A1X7RSF5)
  uroporphyrinogen III + 4 H(+) = coproporphyrinogen III + 4 CO2 [RHEA:19865]
  uroporphyrinogen I + 4 H(+) = coproporphyrinogen I + 4 CO2 [RHEA:31239]

Sub-pathway: protoporphyrin-IX from protoporphyrinogen-IX
Step 1 of 1: protoporphyrinogen oxidase (EC 1.3.3.4). Genes: ZT3D7_G7200 (A0A1X7RYN9)
  protoporphyrinogen IX + 3 O2 = protoporphyrin IX + 3 H2O2 [RHEA:25576]

Not placed at a step:
Other members. Genes: ZT3D7_G3110 (A0A1X7RL74), ZT3D7_G6608 (A0A1X7RVP9)
